Tetrahydrofolate biosynthesis in Granulicella rosea

Class: Cofactor biosynthesis. Proteins placed by automatic annotation (unreviewed entries).

Sub-pathway: 7,8-dihydrofolate from 2-amino-4-hydroxy-6-hydroxymethyl-7,8-dihydropteridine diphosphate and 4-aminobenzoate
Step 1 of 2: dihydropteroate synthase (EC 2.5.1.15). Genes: SAMN05421770_107249 (A0A239LUJ1)
  (7,8-dihydropterin-6-yl)methyl diphosphate + 4-aminobenzoate = 7,8-dihydropteroate + diphosphate [RHEA:19949]

Not placed at a step:
Other members. Genes: SAMN05421770_107126 (A0A239LM68)
